MapMan bin: Protein biosynthesis > ribosome biogenesis > small ribosomal subunit (SSU) > SSU proteome
Species: Brassica oleracea
Database: MapMan bin assignment (PLAZA 5.0)
Identifier: 17.1.3.1
Parent bin: Protein biosynthesis > ribosome biogenesis > small ribosomal subunit (SSU)
Child terms with annotated genes: Protein biosynthesis > ribosome biogenesis > small ribosomal subunit (SSU) > SSU proteome > component RPSa (6); Protein biosynthesis > ribosome biogenesis > small ribosomal subunit (SSU) > SSU proteome > component RPS9 (4); Protein biosynthesis > ribosome biogenesis > small ribosomal subunit (SSU) > SSU proteome > component RPS10 (7); Protein biosynthesis > ribosome biogenesis > small ribosomal subunit (SSU) > SSU proteome > component RPS11 (8); Protein biosynthesis > ribosome biogenesis > small ribosomal subunit (SSU) > SSU proteome > component RPS12 (8); Protein biosynthesis > ribosome biogenesis > small ribosomal subunit (SSU) > SSU proteome > component RPS13 (5); Protein biosynthesis > ribosome biogenesis > small ribosomal subunit (SSU) > SSU proteome > component RPS14 (8); Protein biosynthesis > ribosome biogenesis > small ribosomal subunit (SSU) > SSU proteome > component RPS15 (7); Protein biosynthesis > ribosome biogenesis > small ribosomal subunit (SSU) > SSU proteome > component RPS15a (8); Protein biosynthesis > ribosome biogenesis > small ribosomal subunit (SSU) > SSU proteome > component RPS16 (5); Protein biosynthesis > ribosome biogenesis > small ribosomal subunit (SSU) > SSU proteome > component RPS17 (4); Protein biosynthesis > ribosome biogenesis > small ribosomal subunit (SSU) > SSU proteome > component RPS2 (4); Protein biosynthesis > ribosome biogenesis > small ribosomal subunit (SSU) > SSU proteome > component RPS18 (4); Protein biosynthesis > ribosome biogenesis > small ribosomal subunit (SSU) > SSU proteome > component RPS19 (6); Protein biosynthesis > ribosome biogenesis > small ribosomal subunit (SSU) > SSU proteome > component RPS20 (5); Protein biosynthesis > ribosome biogenesis > small ribosomal subunit (SSU) > SSU proteome > component RPS21 (4); Protein biosynthesis > ribosome biogenesis > small ribosomal subunit (SSU) > SSU proteome > component RPS23 (7); Protein biosynthesis > ribosome biogenesis > small ribosomal subunit (SSU) > SSU proteome > component RPS24 (6); Protein biosynthesis > ribosome biogenesis > small ribosomal subunit (SSU) > SSU proteome > component RPS25 (6); Protein biosynthesis > ribosome biogenesis > small ribosomal subunit (SSU) > SSU proteome > component RPS26 (6); Protein biosynthesis > ribosome biogenesis > small ribosomal subunit (SSU) > SSU proteome > component RPS27 (10); Protein biosynthesis > ribosome biogenesis > small ribosomal subunit (SSU) > SSU proteome > component RPS27a (6); Protein biosynthesis > ribosome biogenesis > small ribosomal subunit (SSU) > SSU proteome > component RPS3 (6); Protein biosynthesis > ribosome biogenesis > small ribosomal subunit (SSU) > SSU proteome > component RPS28 (5); Protein biosynthesis > ribosome biogenesis > small ribosomal subunit (SSU) > SSU proteome > component RPS29 (4); Protein biosynthesis > ribosome biogenesis > small ribosomal subunit (SSU) > SSU proteome > component RPS30 (7); Protein biosynthesis > ribosome biogenesis > small ribosomal subunit (SSU) > SSU proteome > associated component RACK1 (6); Protein biosynthesis > ribosome biogenesis > small ribosomal subunit (SSU) > SSU proteome > component RPS3a (6); Protein biosynthesis > ribosome biogenesis > small ribosomal subunit (SSU) > SSU proteome > component RPS4 (6); Protein biosynthesis > ribosome biogenesis > small ribosomal subunit (SSU) > SSU proteome > component RPS5 (7); Protein biosynthesis > ribosome biogenesis > small ribosomal subunit (SSU) > SSU proteome > component RPS6 (5); Protein biosynthesis > ribosome biogenesis > small ribosomal subunit (SSU) > SSU proteome > component RPS7 (6); Protein biosynthesis > ribosome biogenesis > small ribosomal subunit (SSU) > SSU proteome > component RPS8 (3)

Protein biosynthesis > ribosome biogenesis > small ribosomal subunit (SSU) > SSU proteome > component RPSa (6):
- BolC2t09037H
- BolC2t09196H
- BolC4t26946H
- BolC6t38598H
- BolC6t39718H
- BolC8t51503H

Protein biosynthesis > ribosome biogenesis > small ribosomal subunit (SSU) > SSU proteome > component RPS9 (4):
- BolC2t06692H
- BolC4t26212H
- BolC9t59033H
- BolC3t13299H

Protein biosynthesis > ribosome biogenesis > small ribosomal subunit (SSU) > SSU proteome > component RPS10 (7):
- BolC3t14223H
- BolC1t02053H
- BolC7t45938H
- BolC4t26444H
- BolC9t57097H
- BolC6t37181H
- BolC8t48631H

Protein biosynthesis > ribosome biogenesis > small ribosomal subunit (SSU) > SSU proteome > component RPS11 (8):
- BolC1t03067H
- BolC2t07994H
- BolC2t12128H
- BolC4t22512H
- BolC6t36854H
- BolC7t44914H
- BolC8t50015H
- BolC9t53669H

Protein biosynthesis > ribosome biogenesis > small ribosomal subunit (SSU) > SSU proteome > component RPS12 (8):
BolC2t09117H BolC3t14491H BolC3t19912H BolC4t23304H BolC4t27649H BolC5t30146H BolC8t49360H BolC8t52015H

Protein biosynthesis > ribosome biogenesis > small ribosomal subunit (SSU) > SSU proteome > component RPS13 (5):
BolC4t22250H, BolC4t24746H, BolC4t28654H, BolC6t37866H, BolC8t51160H

Protein biosynthesis > ribosome biogenesis > small ribosomal subunit (SSU) > SSU proteome > component RPS14 (8):
BolC8t50402H, BolC4t22845H, BolC6t36841H, BolC9t59826H, BolC3t14736H, BolC3t16757H, BolC4t27995H, BolC5t34310H

Protein biosynthesis > ribosome biogenesis > small ribosomal subunit (SSU) > SSU proteome > component RPS15 (7):
BolC5t29025H BolC2t06352H BolC8t46898H BolC8t52765H BolC9t53824H BolC3t12993H BolC2t06351H

Protein biosynthesis > ribosome biogenesis > small ribosomal subunit (SSU) > SSU proteome > component RPS15a (8):
- BolC8t47126H
- BolC8t52566H
- BolC5t29342H
- BolC9t58106H
- BolC2t07305H
- BolC1t00965H
- BolC3t19296H
- BolC7t40627H

Protein biosynthesis > ribosome biogenesis > small ribosomal subunit (SSU) > SSU proteome > component RPS16 (5):
BolC1t05760H, BolC5t34946H, BolC3t13509H, BolC9t58694H, BolC3t16342H

Protein biosynthesis > ribosome biogenesis > small ribosomal subunit (SSU) > SSU proteome > component RPS17 (4):
BolC2t06173H BolC3t12853H BolC3t12773H BolC9t59954H

Protein biosynthesis > ribosome biogenesis > small ribosomal subunit (SSU) > SSU proteome > component RPS2 (4):
BolC4t28422H, BolC1t03587H, BolC4t21945H, BolC3t15168H

Protein biosynthesis > ribosome biogenesis > small ribosomal subunit (SSU) > SSU proteome > component RPS18 (4):
BolC3t15786H BolC5t32513H BolC6t36342H BolC9t56527H

Protein biosynthesis > ribosome biogenesis > small ribosomal subunit (SSU) > SSU proteome > component RPS19 (6):
- BolC7t45007H
- BolC3t16250H
- BolC2t12189H
- BolC9t53723H
- BolC1t05922H
- BolC5t35111H

Protein biosynthesis > ribosome biogenesis > small ribosomal subunit (SSU) > SSU proteome > component RPS20 (5):
BolC3t14286H BolC9t56970H BolC3t18704H BolC2t08171H BolC9t53767H

Protein biosynthesis > ribosome biogenesis > small ribosomal subunit (SSU) > SSU proteome > component RPS21 (4):
BolC8t50517H, BolC2t11890H, BolC4t25446H, BolC7t44636H

Protein biosynthesis > ribosome biogenesis > small ribosomal subunit (SSU) > SSU proteome > component RPS23 (7):
BolC2t06071H, BolC3t12686H, BolC6t39424H, BolC9t60107H, BolC6t38775H, BolC1t05442H, BolC3t16621H

Protein biosynthesis > ribosome biogenesis > small ribosomal subunit (SSU) > SSU proteome > component RPS24 (6):
BolC1t05720H BolC2t11850H BolC3t16410H BolC5t34894H BolC7t44576H BolC9t53479H

Protein biosynthesis > ribosome biogenesis > small ribosomal subunit (SSU) > SSU proteome > component RPS25 (6):
BolC1t00045H, BolC3t17974H, BolC3t20027H, BolC4t26667H, BolC7t46742H, BolC8t51699H

Protein biosynthesis > ribosome biogenesis > small ribosomal subunit (SSU) > SSU proteome > component RPS26 (6):
BolC3t15087H, BolC6t37522H, BolC4t28343H, BolC4t25191H, BolC8t50787H, BolC3t21483H

Protein biosynthesis > ribosome biogenesis > small ribosomal subunit (SSU) > SSU proteome > component RPS27 (10):
- BolC2t09709H
- BolC2t11678H
- BolC3t15372H
- BolC4t22284H
- BolC4t23229H
- BolC6t37879H
- BolC6t37883H
- BolC7t44402H
- BolC8t51176H
- BolC9t53385H

Protein biosynthesis > ribosome biogenesis > small ribosomal subunit (SSU) > SSU proteome > component RPS27a (6):
BolC7t42569H BolC8t51293H BolC5t30969H BolC6t37983H BolC3t15429H BolC4t24595H

Protein biosynthesis > ribosome biogenesis > small ribosomal subunit (SSU) > SSU proteome > component RPS3 (6):
BolC3t14468H, BolC4t23393H, BolC4t27583H, BolC3t14443H, BolC4t27581H, BolC4t23389H

Protein biosynthesis > ribosome biogenesis > small ribosomal subunit (SSU) > SSU proteome > component RPS28 (5):
BolC2t06122H, BolC3t12731H, BolC3t18472H, BolC9t53878H, BolC9t60043H

Protein biosynthesis > ribosome biogenesis > small ribosomal subunit (SSU) > SSU proteome > component RPS29 (4):
BolC1t00470H, BolC3t19128H, BolC3t20919H, BolC7t46442H

Protein biosynthesis > ribosome biogenesis > small ribosomal subunit (SSU) > SSU proteome > component RPS30 (7):
- BolC3t13990H
- BolC7t40617H
- BolC8t51806H
- BolC1t00969H
- BolC9t54385H
- BolC2t07622H
- BolC9t57676H

Protein biosynthesis > ribosome biogenesis > small ribosomal subunit (SSU) > SSU proteome > associated component RACK1 (6):
- BolC5t30338H
- BolC8t49471H
- BolC5t33512H
- BolC1t04571H
- BolC6t35460H
- BolC8t51900H

Protein biosynthesis > ribosome biogenesis > small ribosomal subunit (SSU) > SSU proteome > component RPS3a (6):
- BolC1t00402H
- BolC1t05725H
- BolC3t16407H
- BolC3t20848H
- BolC5t34900H
- BolC7t46499H

Protein biosynthesis > ribosome biogenesis > small ribosomal subunit (SSU) > SSU proteome > component RPS4 (6):
BolC2t06261H, BolC2t07448H, BolC3t12889H, BolC3t13880H, BolC9t57886H, BolC9t59668H

Protein biosynthesis > ribosome biogenesis > small ribosomal subunit (SSU) > SSU proteome > component RPS5 (7):
- BolC1t05279H
- BolC3t14813H
- BolC3t16802H
- BolC4t22667H
- BolC4t22731H
- BolC4t28080H
- BolC5t34268H

Protein biosynthesis > ribosome biogenesis > small ribosomal subunit (SSU) > SSU proteome > component RPS6 (5):
- BolC1t00716H
- BolC2t06402H
- BolC3t13029H
- BolC3t21089H
- BolC9t59478H

Protein biosynthesis > ribosome biogenesis > small ribosomal subunit (SSU) > SSU proteome > component RPS7 (6):
BolC1t05895H, BolC5t35075H, BolC3t16282H, BolC9t58929H, BolC3t13376H, BolC2t06739H

Protein biosynthesis > ribosome biogenesis > small ribosomal subunit (SSU) > SSU proteome > component RPS8 (3):
BolC2t07033H, BolC3t13627H, BolC9t58458H
